1-deoxy-D-xylulose 5-phosphate biosynthesis in Thiobacillus denitrificans

Class: Metabolic intermediate biosynthesis. Proteins placed by automatic annotation (unreviewed entries).

Sub-pathway: 1-deoxy-D-xylulose 5-phosphate from D-glyceraldehyde 3-phosphate and pyruvate
Step 1 of 1: 1-deoxy-D-xylulose-5-phosphate synthase (EC 2.2.1.7). Genes: dxs (ABW22_12845, A0A106BKR1)
  D-glyceraldehyde 3-phosphate + pyruvate + H(+) = 1-deoxy-D-xylulose 5-phosphate + CO2 [RHEA:12605]
